Organism: Lachnellula subtilissima. Proteins placed by automatic annotation (unreviewed entries).

Member: very-long-chain (3R)-3-hydroxyacyl-CoA dehydratase (EC 4.2.1.134). Genes: LSUB1_G005293 (A0A8H8RI53)
  a very-long-chain (3R)-3-hydroxyacyl-CoA = a very-long-chain (2E)-enoyl-CoA + H2O [RHEA:45812]
Member: very-long-chain 3-oxoacyl-CoA reductase (EC 1.1.1.330). Genes: LSUB1_G000597 (A0A8H8S194)
  a very-long-chain (3R)-3-hydroxyacyl-CoA + NADP(+) = a very-long-chain 3-oxoacyl-CoA + NADPH + H(+) [RHEA:48680]

Pathway: fatty acid biosynthesis (lipid metabolism) in Lachnellula subtilissima.
